Isoprenoid biosynthesis in Psychromonas ingrahamii 37

Genome GCF_000015285.1 (Gammaproteobacteria); 10 of 18 orthologous groups present.

- GlpA, Glycerol-3-phosphate dehydrogenase (COG0578; EC 1.1.5.3): PING_RS16655 (WP_011771471.1, 537 aa)
- GpsA, Glycerol-3-phosphate dehydrogenase (COG0240; EC 1.1.1.94): PING_RS16530 (WP_011771446.1, 334 aa)
- LldD, Isopentenyl-diphosphate delta-isomerase (COG1304; EC 5.3.3.2): PING_RS12315 (WP_041766460.1, 118 aa)
- Dxr, 1-deoxy-D-xylulose 5-phosphate reductoisomerase (COG0743; EC 1.1.1.267): PING_RS15300 (WP_011771226.1, 399 aa)
- IspA, Geranylgeranyl pyrophosphate synthase (COG0142; EC 2.5.1.10): PING_RS02755 (WP_041765849.1, 323 aa), PING_RS11535 (WP_011770540.1, 296 aa)
- IspD, 2-C-methyl-D-erythritol 4-phosphate cytidylyltransferase (COG1211; EC 2.7.7.60): PING_RS03530 (WP_011769084.1, 229 aa)
- IspE, 4-diphosphocytidyl-2-C-methyl-D-erythritol 2-phosphate synthase (COG1947; EC 2.7.1.148): PING_RS04795 (WP_011769317.1, 284 aa)
- IspF, 2-C-methyl-D-erythritol 2,4-cyclodiphosphate synthase (COG0245; EC 4.6.1.12): PING_RS03535 (WP_011769085.1, 160 aa)
- IspG, 4-hydroxy-3-methylbut-2-enyl diphosphate synthase IspG/GcpE (COG0821; EC 1.17.7.1;EC 1.17.7.3): PING_RS06175 (WP_011769567.1, 369 aa)
- IspH, 4-Hydroxy-3-methylbut-2-enyl diphosphate reductase IspH (COG0761; EC 1.17.7.4): PING_RS16845 (WP_011771507.1, 314 aa)
Not found in this genome: DAK1 (COG2376), GldA (COG0371), PksG (COG3425), HMG1 (COG1257), ERG12 (COG1577), ERG8 (COG3890), MVD1 (COG3407), Idi (COG1443)
